Organism: Devosia enhydra. Proteins placed by automatic annotation (unreviewed entries).

Sub-pathway: acetyl-CoA from acetate
Step 1 of 2: acetate kinase (EC 2.7.2.1). Genes: ackA (SAMN02983003_2591, A0A1K2HZ74)
  acetate + ATP = acetyl phosphate + ADP [RHEA:11352]

Pathway: acetyl-CoA biosynthesis (metabolic intermediate biosynthesis) in Devosia enhydra.
